AGORA2 Ruminococcus champanellensis 18P13, a genome-scale metabolic model of Ruminococcus champanellensis 18P13: subsystems with one or two reactions

1. 4-Nitrophenyl phosphate phosphohydrolase, EC 3.1.3.1, 3.1.3.2, 3.1.3.41
   4-nitrophenyl phosphate(2-) + H2O -> H+ + phosphate + 4-Hydroxynitrobenzene, p-Nitrophenol  (cytosol)
   Genes: 213810.4.peg.33 and 213810.4.peg.35
Subsystem: Aminobenzoate degradation

1. Acetyl Coenzyme A Acp Transacylase, EC 2.3.1.38
   acyl carrier protein + Acetyl-CoA <-> Acetyl-ACP + CoA  (cytosol)
   Genes: (213810.4.peg.2087 and 213810.4.peg.2250) or (213810.4.peg.2247 and 213810.4.peg.2250) or (213810.4.peg.2250 and 213810.4.peg.668)
2. Malonyl Coenzyme A-Acp Transacylase, EC 2.3.1.85
   acyl carrier protein + Malonyl-CoA <-> CoA + Malonyl-[acyl-carrier protein]  (cytosol)
   Genes: 213810.4.peg.2080 or 213810.4.peg.2251
Subsystem: Fatty acid oxidation

1. Alanyl Aminopeptidase (Cys-Gly), EC 3.4.11.1, 3.4.11.2, 3.4.11.23, 3.4.13.-, 3.4.13.18
   L-cysteinylglycine + H2O -> L-cysteine + Glycine  (cytosol)
   Genes: 213810.4.peg.1386 or 213810.4.peg.2198
Subsystem: Glutathione metabolism

1. 4-carboxymuconolactone decarboxylase, EC 4.1.1.44
   2-Carboxy-2,5-dihydro-5-oxofuran-2-acetate + H+ -> 5-Oxo-4,5-dihydrofuran-2-acetate + CO2  (cytosol)
   Genes: 213810.4.peg.2037
Subsystem: Benzoate degradation

1. Coenzyme B:coenzyme M:methanophenazine oxidoreductase, EC 1.8.98.1
   CoM-S-S-CoB + Dihydromethanophenazine <-> Coenzyme B + Coenzyme M + Methanophenazine  (cytosol)
   Genes: 213810.4.peg.996 and 213810.4.peg.997 and 213810.4.peg.998
Subsystem: Methane metabolism

1. Coproporphyrinogen Oxidase (O2 Required), EC 1.3.3.3
   Coproporphyrinogen III + 2 H+ + O2 -> 2 CO2 + 2 H2O + Protoporphyrinogen IX  (cytosol)
   Genes: 213810.4.peg.789
Subsystem: Heme synthesis

1. Dimethylallyltranstransferase, EC 2.5.1.1
   Dimethylallyl diphosphate + Isopentenyl diphosphate -> Geranyl diphosphate + Diphosphate  (cytosol)
   Genes: 213810.4.peg.1803
2. Geranyltranstransferase, EC 2.5.1.10
   Geranyl diphosphate + Isopentenyl diphosphate -> Farnesyl diphosphate + Diphosphate  (cytosol)
   Genes: 213810.4.peg.1803
Subsystem: Cholesterol metabolism

1. 3-demethylubiquinone-9 3-o-methyltransferase, EC 2.1.1.64
   S-Adenosyl-L-methionine + 2-Octaprenyl-3-methyl-5-hydroxy-6-methoxy-1,4-benzoquinone <-> S-Adenosyl-L-homocysteine + Ubiquinone-8  (cytosol)
   Genes: 213810.4.270_11.peg or 213810.4.270_11.peg
2. 2-octaprenyl-6-hydroxyphenol methylase, EC 2.1.1.222, 2.1.1.64
   2-Octaprenyl-6-hydroxyphenol + S-Adenosyl-L-methionine -> 2-Octaprenyl-6-methoxyphenol + S-Adenosyl-L-homocysteine + H+  (cytosol)
   Genes: 213810.4.270_11.peg or 213810.4.270_11.peg
Subsystem: Ubiquinone and other terpenoid-quinone biosynthesis

1. Glucose-1-Phosphate Thymidylyltransferase, EC 2.7.7.24
   dTTP + D-Glucose 1-phosphate + H+ -> dTDP-glucose(2-) + Diphosphate  (cytosol)
   Genes: 213810.4.peg.1661
2. DTDPglucose 4, 6-Dehydratase, EC 4.2.1.46
   dTDP-glucose(2-) -> dTDP-4-dehydro-6-deoxy-alpha-D-glucose(2-) + H2O  (cytosol)
   Genes: 213810.4.peg.1652 or 213810.4.peg.1660
Subsystem: Nucleotide sugar metabolism

1. B-galactosidase (Lactulose)
   H2O + Lactulose -> D-Fructose + D-Galactose  (cytosol)
   Genes: 213810.4.230_16.peg
Subsystem: Heparan sulfate degradation

1. Glutamyl-tRNA synthetase, EC 6.1.1.17
   ATP + L-glutamate + tRNA (Glu) -> AMP + L-Glutamyl-tRNA(Glu) + Diphosphate  (cytosol)
   Genes: 213810.4.peg.352
Subsystem: tRNA Charging

1. GTP Cyclohydrolase I, EC 3.5.4.16
   GTP + H2O -> 7,8-dihydroneopterin 3-triphosphate(4-) + Formate + H+  (cytosol)
   Genes: 213810.4.1666_1.peg
Subsystem: Tetrahydrobiopterin metabolism

1. Carboxylic Acid Dissociation, EC 4.2.1.1
   CO2 + H2O <-> H+ + Bicarbonate  (cytosol)
Subsystem: Miscellaneous

1. Phosphoglycolate Phosphatase, EC 3.1.3.18
   2-phosphonatoglycolate(3-) + H2O -> glycolate + phosphate  (cytosol)
   Genes: 213810.4.peg.1933
Subsystem: Glyoxylate and dicarboxylate metabolism

1. Inorganic Diphosphatase, EC 3.6.1.1
   H2O + Diphosphate -> H+ + 2 phosphate  (cytosol)
   Genes: 213810.4.peg.1940
Subsystem: Oxidative phosphorylation

1. dTDP-4-dehydrorhamnose reductase, reversible, EC 1.1.1.133
   dTDP-4-dehydro-6-deoxy-L-mannose(2-) + H+ + NADPH <-> dTDP-L-rhamnose + NADP+  (cytosol)
   Genes: 213810.4.peg.1658
Subsystem: Lipopolysaccharide biosynthesis

1. Thioredoxin reductase (EC 1.8.1.9)
   H+ + NADPH + Oxidized thioredoxin <-> NADP+ + Reduced thioredoxin  (cytosol)
   Genes: 213810.4.peg.538
Subsystem: Sulfur metabolism